RNA biosynthesis > transcriptional regulation > transcriptional repression > LEUNIG-SEUSS repressor complex > adapter component SEU/SLK
Acer truncatum, MapMan bin assignment (PLAZA 5.0)

Identifier: 15.5.51.6.2
Parent bin: RNA biosynthesis > transcriptional regulation > transcriptional repression > LEUNIG-SEUSS repressor complex

Genes assigned to this bin (2):
- Atru.chr1.514
- Atru.chr13.1668
